Arginine and proline metabolism in unclassified Roseburia (metagenomic species pangenome msp_0296)
Subsystem of Gut microbiome atlas model msp_0296, a genome-scale metabolic model of unclassified Roseburia (metagenomic species pangenome msp_0296). It holds 23 reactions.
The model file names no subsystems; reactions are grouped by the subsystem or pathway that their identifiers have in BiGG, VMH, KEGG or MetaCyc, so a group may be only a fragment of its pathway.

1. L-Arginine iminohydrolase (rxn00395), EC 3.5.3.6
   H2O + L-Arginine => NH3 + Citrulline  (cytosol)

2. L-Arginine carboxy-lyase (rxn00405), EC 4.1.1.19
   L-Arginine + H+ => CO2 + Agmatine  (cytosol)

3. Urea:carbon-dioxide ligase (ADP-forming) (rxn00560), EC 6.3.4.6
   ATP + Urea + H2CO3 => ADP + Phosphate + H+ + Allophanate  (cytosol)

4. L-Proline:NAD+ 5-oxidoreductase (rxn00929), EC 1.5.1.2
   NAD + L-Proline <=> NADH + H+ + 1-Pyrroline-5-carboxylate  (cytosol)

5. L-Proline:NADP+ 5-oxidoreductase (rxn00931), EC 1.5.1.2
   NADP + L-Proline <=> NADPH + H+ + 1-Pyrroline-5-carboxylate  (cytosol)

6. N2-Acetyl-L-ornithine:2-oxoglutarate aminotransferase (rxn01637), EC 2.6.1.11
   2-Oxoglutarate + N-Acetylornithine <=> L-Glutamate + 2-Acetamido-5-oxopentanoate  (cytosol)

7. ATP:L-glutamate 5-phosphotransferase (rxn00179), EC 2.7.2.11
   ATP + L-Glutamate + H+ <=> ADP + L-Glutamyl 5-phosphate  (cytosol)

8. L-Glutamate-5-semialdehyde:NADP+ 5-oxidoreductase (phosphorylationg) (rxn02373), EC 1.2.1.41
   NADP + Phosphate + L-Glutamate5-semialdehyde <=> NADPH + L-Glutamyl 5-phosphate  (cytosol)

9. Acetyl-CoA:L-glutamate N-acetyltransferase (rxn00192), EC 2.3.1.1
   Acetyl-CoA + L-Glutamate => CoA + H+ + N-Acetyl-L-glutamate  (cytosol)

10. N2-Acetyl-L-ornithine:L-glutamate N-acetyltransferase (rxn01636), EC 2.3.1.35
   L-Glutamate + N-Acetylornithine <=> Ornithine + N-Acetyl-L-glutamate  (cytosol)

11. L-Ornithine carboxy-lyase (rxn00470), EC 4.1.1.17
   Ornithine + H+ => CO2 + Putrescine  (cytosol)

12. Acetyl-CoA:alkane-alpha,omega-diamine N-acetyltransferase (rxn00855), EC 2.3.1.57
   Acetyl-CoA + Putrescine => CoA + H+ + N-Acetylputrescine  (cytosol)

13. N-Acetylputrescine:oxygen (rxn02826), EC 1.4.3.4
   H2O + O2 + N-Acetylputrescine => NH3 + H2O2 + N4-Acetylaminobutanal  (cytosol)

14. N4-Acetylaminobutanal:NAD+ oxidoreductase (rxn03423), EC 1.2.1.3
   H2O + NAD + N4-Acetylaminobutanal => NADH + 2 H+ + 4-Acetamidobutanoate  (cytosol)

15. putrescine:2-oxoglutarate aminotransferase (rxn00856), EC 2.6.1.29, 2.6.1.82
   2-Oxoglutarate + Putrescine <=> L-Glutamate + 4-Aminobutanal  (cytosol)

16. 4-Aminobutyraldehyde:NAD+ oxidoreductase (rxn01459), EC 1.2.1.3
   H2O + NADP + 4-Aminobutanal => NADPH + 2 H+ + GABA  (cytosol)

17. L-Histidine:4-aminobutanoate ligase (AMP-forming) (rxn01463), EC 6.3.2.11
   ATP + L-Histidine + GABA => PPi + AMP + Homocarnosine  (cytosol)

18. 4-aminobutanal:NAD+ 1-oxidoreductase (rxn01851), EC 1.2.1.19, 1.2.1.3
   H2O + NAD + 4-Aminobutanal => NADH + 2 H+ + GABA  (cytosol)

19. Carbamoyl-phosphate:L-ornithine carbamoyltransferase (rxn01019), EC 2.1.3.3
   Ornithine + Carbamoylphosphate => Phosphate + 2 H+ + Citrulline  (cytosol)

20. ATP:N-acetyl-L-glutamate 5-phosphotransferase (rxn01917), EC 2.7.2.8
   ATP + H+ + N-Acetyl-L-glutamate <=> ADP + n-acetylglutamyl-phosphate  (cytosol)

21. N-Acetyl-L-glutamate-5-semialdehyde:NADP+ 5-oxidoreductase (rxn02465), EC 1.2.1.38
   NADP + Phosphate + 2-Acetamido-5-oxopentanoate <=> NADPH + n-acetylglutamyl-phosphate  (cytosol)

22. trans-4-Hydroxy-L-proline:NAD+ 5-oxidoreductase (rxn02356), EC 1.5.1.2, 1.5.1.12
   NAD + trans-4-Hydroxy-L-proline <=> NADH + H+ + 3-Hydroxy-L-1-pyrroline-5-carboxylate  (cytosol)

23. trans-4-Hydroxy-L-proline:NADP+ 5-oxidoreductase (rxn02358), EC 1.5.1.2, 1.5.1.12
   NADP + trans-4-Hydroxy-L-proline <=> NADPH + H+ + 3-Hydroxy-L-1-pyrroline-5-carboxylate  (cytosol)